Organism: Commensalibacter melissae. Proteins placed by automatic annotation (unreviewed entries).

Sub-pathway: L-leucine from 3-methyl-2-oxobutanoate
Step 1 of 4: 2-isopropylmalate synthase (EC 2.3.3.13). Genes: leuA (DK869_01895, A0A318MZN9)
  3-methyl-2-oxobutanoate + acetyl-CoA + H2O = (2S)-2-isopropylmalate + CoA + H(+) [RHEA:21524]
Step 2 of 4: 3-isopropylmalate dehydratase (EC 4.2.1.33). Genes: leuC (DK869_05050, A0A318N2J5), leuD (DK869_05055, A0A318NCS4)
  (2R,3S)-3-isopropylmalate = (2S)-2-isopropylmalate [RHEA:32287]
Step 3 of 4: 3-isopropylmalate dehydrogenase (EC 1.1.1.85). Genes: leuB (DK869_05060, A0A318N2T6)
  (2R,3S)-3-isopropylmalate + NAD(+) = 4-methyl-2-oxopentanoate + CO2 + NADH [RHEA:32271]
Step 4 of 4: branched-chain-amino-acid transaminase (EC 2.6.1.42). Genes: DK869_00685 (A0A318MXY4)
  L-valine + 2-oxoglutarate = 3-methyl-2-oxobutanoate + L-glutamate [RHEA:24813]
  L-isoleucine + 2-oxoglutarate = (S)-3-methyl-2-oxopentanoate + L-glutamate [RHEA:24801]
  L-leucine + 2-oxoglutarate = 4-methyl-2-oxopentanoate + L-glutamate [RHEA:18321]

Pathway: L-leucine biosynthesis (amino-acid biosynthesis) in Commensalibacter melissae.
